Pantothenate/CoA biosynthesis in Bdellovibrio bacteriovorus HD100

Genome GCF_000196175.1 (Bdellovibrionota); 7 of 13 orthologous groups present.

- PanB, Ketopantoate hydroxymethyltransferase (COG0413; EC 2.1.2.11): BD_RS16295 (WP_011165887.1, 263 aa)
  (6R)-5,10-methylene-5,6,7,8-tetrahydrofolate + 3-methyl-2-oxobutanoate + H2O = 2-dehydropantoate + (6S)-5,6,7,8-tetrahydrofolate
- PanD, Aspartate 1-decarboxylase (COG0853; EC 4.1.1.11): BD_RS16315 (WP_011165891.1, 124 aa)
  L-aspartate + H(+) = beta-alanine + CO2
- GadA, Aspartate 1-decarboxylase (COG0076; EC 4.1.1.11): BD_RS12090 (WP_050792922.1, 595 aa)
  L-aspartate + H(+) = beta-alanine + CO2
- PanC, Pantothenate synthetase (pantoate--beta-alanine ligase, AMP-forming) (COG0414; EC 6.3.2.1): BD_RS16300 (WP_011165888.1, 251 aa)
  (R)-pantoate + beta-alanine + ATP = (R)-pantothenate + AMP + diphosphate + H(+)
- CoaBC, Phosphopantothenoylcysteine synthetase (COG0452; EC 4.1.1.36;EC 6.3.2.5): BD_RS16305 (WP_011165889.1, 415 aa)
  N-[(R)-4-phosphopantothenoyl]-L-cysteine + H(+) = (R)-4'-phosphopantetheine + CO2; (R)-4'-phosphopantothenate + L-cysteine + CTP = N-[(R)-4-phosphopantothenoyl]-L-cysteine + CMP + diphosphate + H(+)
- CoaD, Phosphopantetheine adenylyltransferase (COG0669; EC 2.7.7.3): BD_RS02840 (WP_011163189.1, 160 aa)
  (R)-4'-phosphopantetheine + ATP + H(+) = 3'-dephospho-CoA + diphosphate
- CoaE, Dephospho-CoA kinase (COG0237; EC 2.7.1.24): BD_RS14415 (WP_011165509.1, 201 aa)
  3'-dephospho-CoA + ATP = ADP + CoA + H(+)
Not found in this genome: PanE (COG1893), aPPS (COG1701), CoaA (COG1072), PanK (COG5146), PoK (COG1829), CAB4 (COG1019)
